Pathway: Porphyrin metabolism - Propionibacterium freudenreichii subsp. shermanii CIRM-BIA1
KEGG pathway pfr00860
Organism: Propionibacterium freudenreichii subsp. shermanii CIRM-BIA1 (Prokaryotes > Bacteria > Actinomycetota > Propionibacterium)
Genes are placed on KEGG's reference pathway by orthology. The organism may not use every step.
Class: Metabolism > Metabolism of cofactors and vitamins

Porphyrins are a group of chemical compounds with the backbone ring structure consisting of four linked pyrrole units. Metal complexes of porphyrins, as well as those of corrinoids with the one-carbon shorter ring structure, play important biological roles. They include iron-containing heme, magnesium-containing chlorophyll, nickel-containing coenzyme F430 and cobalt-containing cobamide (such as vitamin B12 coenzyme) as shown in this map.

## Heme biosynthesis, plants and bacteria, glutamate => heme (module M00121, partly present)
1. L-Glutamate => L-Glutamyl-tRNA(Glu). tRNA(Glu) + L-Glutamate + ATP <=> L-Glutamyl-tRNA(Glu) + Diphosphate + AMP (R05578, EC 6.1.1.17). Catalysed by glutamyl-tRNA synthetase: gltX (PFREUD_05680), gluQ (PFREUD_13550).
2. L-Glutamyl-tRNA(Glu) => (S)-4-Amino-5-oxopentanoate. L-Glutamyl-tRNA(Glu) + NADPH + H+ <=> (S)-4-Amino-5-oxopentanoate + tRNA(Glu) + NADP+ (R04109, EC 1.2.1.70). Catalysed by glutamyl-tRNA reductase: hemA (PFREUD_18970).
3. (S)-4-Amino-5-oxopentanoate => 5-Aminolevulinate. 5-Aminolevulinate <=> (S)-4-Amino-5-oxopentanoate (R02272, EC 5.4.3.8). Catalysed by glutamate-1-semialdehyde 2,1-aminomutase: hemL1 (PFREUD_18880), hemL2 (PFREUD_19260).
4. 5-Aminolevulinate => Porphobilinogen. 2 5-Aminolevulinate <=> Porphobilinogen + 2 H2O (R00036, EC 4.2.1.24). Catalysed by porphobilinogen synthase: hemB (PFREUD_18910).
5. Porphobilinogen => Hydroxymethylbilane. 4 Porphobilinogen + H2O <=> Hydroxymethylbilane + 4 Ammonia (R00084, EC 2.5.1.61). Catalysed by hydroxymethylbilane synthase: hemC (PFREUD_18960).
6. Hydroxymethylbilane => Uroporphyrinogen III. Hydroxymethylbilane <=> Uroporphyrinogen III + H2O (R03165, EC 4.2.1.75). Catalysed by uroporphyrinogen III methyltransferase / synthase: hemD (PFREUD_20070).
7. Uroporphyrinogen III => Coproporphyrinogen III. Uroporphyrinogen III <=> Coproporphyrinogen III + 4 CO2 (R03197, EC 4.1.1.37). Catalysed by uroporphyrinogen decarboxylase: hemE (PFREUD_18950).
8. Coproporphyrinogen III => Protoporphyrinogen IX. Reaction R03220 or R06895. No gene is listed for this step.
9. Protoporphyrinogen IX => Protoporphyrin. Protoporphyrinogen IX + 3 Oxygen <=> Protoporphyrin + 3 Hydrogen peroxide (R03222, EC 1.3.3.4). Catalysed by protoporphyrinogen/coproporphyrinogen III oxidase: hemY (PFREUD_18930).
10. Protoporphyrin => Heme. Protoporphyrin + Fe2+ <=> Heme + 2 H+ (R00310, EC 4.98.1.1). Catalysed by protoporphyrin/coproporphyrin ferrochelatase: hemH (PFREUD_18920).

## Cobalamin biosynthesis, cobyrinate a,c-diamide => cobalamin (module M00122, partly present)
1. Cob(II)yrinate a,c diamide => Adenosyl cobyrinate a,c diamide. 2 ATP + 2 Cob(II)yrinate a,c diamide + [Reduced NADPH---hemoprotein reductase] <=> 2 Triphosphate + 2 Adenosyl cobyrinate a,c diamide + [Oxidized NADPH---hemoprotein reductase] (R12184, EC 2.5.1.17). Catalysed by cob(I)alamin adenosyltransferase: PFREUD_10530; cob(I)alamin adenosyltransferase: cobA2 (PFREUD_12210).
2. Adenosyl cobyrinate a,c diamide => Adenosyl cobyrinate hexaamide. Adenosyl cobyrinate a,c diamide + 4 L-Glutamine + 4 ATP + 4 H2O <=> Adenosyl cobyrinate hexaamide + 4 L-Glutamate + 4 Orthophosphate + 4 ADP (R05225, EC 6.3.5.10). Catalysed by adenosylcobyric acid synthase: cbiP_cobQ (PFREUD_12200).
3. Adenosyl cobyrinate hexaamide => Adenosyl cobinamide. ATP + Adenosyl cobyrinate hexaamide + (R)-1-Aminopropan-2-ol <=> ADP + Orthophosphate + Adenosyl cobinamide (R07302, EC 6.3.1.10). Catalysed by adenosylcobinamide-phosphate synthase: cbiB_cobD (PFREUD_12190).
4. Adenosyl cobinamide => Adenosyl cobinamide phosphate. Adenosyl cobinamide + ATP <=> Adenosyl cobinamide phosphate + ADP (R05221, EC 2.7.1.156). Catalysed by adenosylcobinamide kinase / adenosylcobinamide-phosphate guanylyltransferase: cobU (PFREUD_12230). Alternatively: Adenosyl cobinamide + GTP <=> Adenosyl cobinamide phosphate + GDP (R06558, EC 2.7.1.156). Catalysed by adenosylcobinamide kinase / adenosylcobinamide-phosphate guanylyltransferase: cobU.
* Alternative to steps 3-4: Adenosyl cobyrinate hexaamide => Adenosyl cobinamide phosphate. Adenosyl cobyrinate hexaamide + D-1-Aminopropan-2-ol O-phosphate + ATP <=> Adenosyl cobinamide phosphate + ADP + Orthophosphate (R06529, EC 6.3.1.10). Catalysed by adenosylcobinamide-phosphate synthase: cbiB_cobD.
5. Adenosyl cobinamide phosphate => Adenosine-GDP-cobinamide. Adenosyl cobinamide phosphate + GTP <=> Adenosine-GDP-cobinamide + Diphosphate (R05222, EC 2.7.7.62). Catalysed by adenosylcobinamide kinase / adenosylcobinamide-phosphate guanylyltransferase: cobU.
6. New starting compound: Dimethylbenzimidazole => N1-(5-Phospho-alpha-D-ribosyl)-5,6-dimethylbenzimidazole. Nicotinate D-ribonucleotide + Dimethylbenzimidazole <=> Nicotinate + N1-(5-Phospho-alpha-D-ribosyl)-5,6-dimethylbenzimidazole + H+ (R04148, EC 2.4.2.21). Catalysed by nicotinate-nucleotide--dimethylbenzimidazole phosphoribosyltransferase: bluB_cobT2 (PFREUD_06370).
7. N1-(5-Phospho-alpha-D-ribosyl)-5,6-dimethylbenzimidazole => alpha-Ribazole. Reaction R04594. No gene is listed for this step.
8. Adenosine-GDP-cobinamide + alpha-Ribazole => Cobamide coenzyme. Cobamide coenzyme + GMP <=> Adenosine-GDP-cobinamide + alpha-Ribazole (R05223, EC 2.7.8.26). Catalysed by adenosylcobinamide-GDP ribazoletransferase: cobS (PFREUD_12240).

## Cobalamin biosynthesis, anaerobic, uroporphyrinogen III => sirohydrochlorin => cobyrinate a,c-diamide (module M00924, partly present)
1. Uroporphyrinogen III => Precorrin 2. 2 S-Adenosyl-L-methionine + Uroporphyrinogen III <=> 2 S-Adenosyl-L-homocysteine + Precorrin 2 (R03194, EC 2.1.1.107). Catalysed by uroporphyrin-III C-methyltransferase: cobA (PFREUD_04550); uroporphyrinogen III methyltransferase / synthase: hemD.
2. Precorrin 2 => Sirohydrochlorin. Reaction R03947. No gene is listed for this step.
3. Sirohydrochlorin => Cobalt-sirohydrochlorin. Reaction R05807. No gene is listed for this step.
4. Cobalt-sirohydrochlorin => Cobalt-factor III. Cobalt-sirohydrochlorin + S-Adenosyl-L-methionine <=> Cobalt-factor III + S-Adenosyl-L-homocysteine (R05808, EC 2.1.1.151). Catalysed by precorrin-2/cobalt-factor-2 C20-methyltransferase: cbiL (PFREUD_07680).
5. Cobalt-factor III => Cobalt-precorrin 4. Reaction R11580. No gene is listed for this step.
6. Cobalt-precorrin 4 => Cobalt-precorrin 5A. Cobalt-precorrin 4 + S-Adenosyl-L-methionine <=> Cobalt-precorrin 5A + S-Adenosyl-L-homocysteine (R05810, EC 2.1.1.271). Catalysed by precorrin-4/cobalt-precorrin-4 C11-methyltransferase: cbiF (PFREUD_07690).
7. Cobalt-precorrin 5A => Cobalt-precorrin 5B. Reaction R07772. No gene is listed for this step.
8. Cobalt-precorrin 5B => Cobalt-precorrin 6. Cobalt-precorrin 5B + S-Adenosyl-L-methionine <=> Cobalt-precorrin 6 + S-Adenosyl-L-homocysteine (R07773, EC 2.1.1.195). Catalysed by cobalt-precorrin-5B (C1)-methyltransferase: cbiD (PFREUD_07720).
9. Cobalt-precorrin 6 => Cobalt-dihydro-precorrin 6. Cobalt-precorrin 6 + NADH + H+ <=> Cobalt-dihydro-precorrin 6 + NAD+ (R05812, EC 1.3.1.106). Catalysed by precorrin-6A/cobalt-precorrin-6A reductase: CbiJ (PFREUD_07760).
10. Cobalt-dihydro-precorrin 6 => Cobalt-precorrin 7. Cobalt-dihydro-precorrin 6 + S-Adenosyl-L-methionine <=> Cobalt-precorrin 7 + S-Adenosyl-L-homocysteine + CO2 (R07774, EC 2.1.1.196). Catalysed by precorrin-6B C5,15-methyltransferase / cobalt-precorrin-6B C5,C15-methyltransferase: cbiT (PFREUD_07750).
11. Cobalt-precorrin 7 => Cobalt-precorrin 8. Cobalt-precorrin 7 + S-Adenosyl-L-methionine <=> Cobalt-precorrin 8 + S-Adenosyl-L-homocysteine (R07775, EC 2.1.1.289). Catalysed by precorrin-6B C5,15-methyltransferase / cobalt-precorrin-6B C5,C15-methyltransferase: cbiT.
12. Cobalt-precorrin 8 <=> Cobyrinate (R05814, EC 5.4.99.60). Catalysed by precorrin-8X/cobalt-precorrin-8 methylmutase: cbiC (PFREUD_07730).
13. Cobyrinate => Cob(II)yrinate a,c diamide. Cobyrinate + 2 L-Glutamine + 2 ATP + 2 H2O <=> Cob(II)yrinate a,c diamide + 2 L-Glutamate + 2 ADP + 2 Orthophosphate (R05815, EC 6.3.5.11). Catalysed by cobyrinic acid a,c-diamide synthase: cbiA (PFREUD_12220).

## Heme biosynthesis, bacteria, glutamyl-tRNA => coproporphyrin III => heme (module M00926, partly present)
1. L-Glutamyl-tRNA(Glu) => (S)-4-Amino-5-oxopentanoate. Reaction R04109 (hemA), as in step 2 of module M00121.
2. (S)-4-Amino-5-oxopentanoate => 5-Aminolevulinate. Reaction R02272 (hemL1, hemL2), as in step 3 of module M00121.
3. 5-Aminolevulinate => Porphobilinogen. Reaction R00036 (hemB), as in step 4 of module M00121.
4. Porphobilinogen => Hydroxymethylbilane. Reaction R00084 (hemC), as in step 5 of module M00121.
5. Hydroxymethylbilane => Uroporphyrinogen III. Reaction R03165 (hemD), as in step 6 of module M00121.
6. Uroporphyrinogen III => Coproporphyrinogen III. Reaction R03197 (hemE), as in step 7 of module M00121.
7. Coproporphyrinogen III => Coproporphyrin III. Coproporphyrinogen III + 3 Oxygen <=> Coproporphyrin III + 3 Hydrogen peroxide (R04178, EC 1.3.3.15). Catalysed by protoporphyrinogen/coproporphyrinogen III oxidase: hemY.
8. Coproporphyrin III => Fe-coproporphyrin III. Fe-coproporphyrin III + 2 H+ <=> Coproporphyrin III + Fe2+ (R11329, EC 4.99.1.9). Catalysed by protoporphyrin/coproporphyrin ferrochelatase: hemH.
9. Fe-coproporphyrin III => Heme. Reaction R11522. No gene is listed for this step.

## Cobalamin biosynthesis, aerobic, uroporphyrinogen III => precorrin 2 => cobyrinate a,c-diamide (module M00925, partly present)
1. Uroporphyrinogen III => Precorrin 2. Reaction R03194 (cobA, hemD), as in step 1 of module M00924.
2. Precorrin 2 => Precorrin 3A. S-Adenosyl-L-methionine + Precorrin 2 <=> S-Adenosyl-L-homocysteine + Precorrin 3A + H+ (R03948, EC 2.1.1.130). Catalysed by precorrin-2/cobalt-factor-2 C20-methyltransferase: cbiL.
3. Precorrin 3A => Precorrin 3B. Reaction R05217. No gene is listed for this step.
4. Precorrin 3B => Precorrin 4. Reaction R05180. No gene is listed for this step.
5. Precorrin 4 => Precorrin 5. S-Adenosyl-L-methionine + Precorrin 4 <=> S-Adenosyl-L-homocysteine + Precorrin 5 (R05181, EC 2.1.1.133). Catalysed by precorrin-4/cobalt-precorrin-4 C11-methyltransferase: cbiF.
6. Precorrin 5 => Precorrin 6X. Reaction R05219. No gene is listed for this step.
7. Precorrin 6X => Precorrin 6Y. Precorrin 6Y + NADP+ <=> Precorrin 6X + NADPH + H+ (R05150, EC 1.3.1.54). Catalysed by precorrin-6A/cobalt-precorrin-6A reductase: CbiJ.
8. Precorrin 6Y => Precorrin 8X. 2 S-Adenosyl-L-methionine + Precorrin 6Y <=> 2 S-Adenosyl-L-homocysteine + Precorrin 8X + CO2 (R05149, EC 2.1.1.132). Catalysed by precorrin-6B C5,15-methyltransferase / cobalt-precorrin-6B C5,C15-methyltransferase: cbiT.
9. Precorrin 8X <=> Hydrogenobyrinate (R05177, EC 5.4.99.61). Catalysed by precorrin-8X/cobalt-precorrin-8 methylmutase: cbiC.
10. Hydrogenobyrinate => Hydrogenobyrinate a,c diamide. Hydrogenobyrinate + 2 L-Glutamine + 2 ATP + 2 H2O <=> Hydrogenobyrinate a,c diamide + 2 Orthophosphate + 2 L-Glutamate + 2 ADP (R05224, EC 6.3.5.9). Catalysed by cobyrinic acid a,c-diamide synthase: cbiA.
11. Hydrogenobyrinate a,c diamide => Cob(II)yrinate a,c diamide. Reaction R05227. No gene is listed for this step.

## Further reactions
* Fe-coproporphyrin III => Heme. Fe-coproporphyrin III + 2 S-Adenosyl-L-methionine <=> Heme + 2 CO2 + 2 5'-Deoxyadenosine + 2 L-Methionine (R12002, EC 1.3.98.6). Catalysed by AdoMet-dependent heme synthase: PFREUD_18940.
* Cob(I)yrinate a,c diamide => Adenosyl cobyrinate a,c diamide. Cob(I)yrinate a,c diamide + ATP <=> Adenosyl cobyrinate a,c diamide + Triphosphate (R05220, EC 2.5.1.17). Catalysed by cob(I)alamin adenosyltransferase: PFREUD_10530; cob(I)alamin adenosyltransferase: cobA2.
* Uroporphyrinogen I => Coproporphyrinogen I. Uroporphyrinogen I <=> Coproporphyrinogen I + 4 CO2 (R04972, EC 4.1.1.37). Catalysed by uroporphyrinogen decarboxylase: hemE.
* Fe2+ => Fe3+. Oxygen + 4 Fe2+ + 4 H+ <=> 4 Fe3+ + 2 H2O (R00078, EC 1.16.3.1). Catalysed by multicopper oxidase: copA (PFREUD_19350).
* Cob(I)alamin => Cobamide coenzyme. ATP + Cob(I)alamin <=> Triphosphate + Cobamide coenzyme (R01492, EC 2.5.1.17). Catalysed by cob(I)alamin adenosyltransferase: PFREUD_10530; cob(I)alamin adenosyltransferase: cobA2.
* Cobinamide => Adenosyl cobinamide. ATP + Cobinamide <=> Triphosphate + Adenosyl cobinamide (R07268, EC 2.5.1.17). Catalysed by cob(I)alamin adenosyltransferase: PFREUD_10530; cob(I)alamin adenosyltransferase: cobA2.

## Compounds on the reference map, across all species
L-Glutamate; Heme; Glycine; L-Threonine; Cobamide coenzyme; 5-Aminolevulinate; Bilirubin; Biliverdin; Cytochrome c; Cob(II)alamin; Siroheme; Cob(I)alamin; Porphobilinogen; Aquacob(III)alamin; Hydroxymethylbilane; Uroporphyrinogen III; Protoporphyrinogen IX; Hemoglobin; Chlorophyllide; Protoporphyrin; Precorrin 2; Uroporphyrin III; 4,5-Dioxopentanoate; Cyanocobalamin; Protochlorophyllide; L-Glutamyl-tRNA(Glu); Transferrin[Fe(II)]2; Dimethylbenzimidazole; Transferrin[Fe(III)]2; (R)-1-Aminopropan-2-ol; Coproporphyrinogen III; Aminoimidazole ribotide; Magnesium protoporphyrin; (S)-4-Amino-5-oxopentanoate; D-1-Aminopropan-2-ol O-phosphate; Magnesium protoporphyrin monomethyl ester; N1-(5-Phospho-alpha-D-ribosyl)-5,6-dimethylbenzimidazole; Chlorophyll a; Chlorophyll b; Uroporphyrinogen I; Uroporphyrin I; Coproporphyrinogen I; Coproporphyrin I; Coproporphyrin III; Precorrin 3A; Cobyrinate; Cobinamide; alpha-Ribazole; Coenzyme F430; Sirohydrochlorin; Apoferritin; Apotransferrin; Oxyhemoglobin; Myoglobin; Cytochrome a; Catalase; Peroxidase; (3Z)-Phycocyanobilin; Bilirubin beta-diglucuronide; L-Urobilinogen; I-Urobilinogen; D-Urobilinogen; L-Urobilin; Urobilin; D-Urobilin; Pheophytin a; Bacteriopheophytin; (3Z)-Phycoerythrobilin; (3Z)-Phytochromobilin; Precorrin 6Y; Precorrin 6X; Hydrogenobyrinate; Precorrin 3B; Precorrin 4; Precorrin 8X; Precorrin 5; Hydrogenobyrinate a,c diamide; Cob(II)yrinate a,c diamide; Cob(I)yrinate a,c diamide; Adenosyl cobyrinate a,c diamide; Adenosyl cobyrinate hexaamide; Adenosyl cobinamide; Adenosyl cobinamide phosphate; Adenosine-GDP-cobinamide; Bacteriochlorophyll a; Bacteriochlorophyll b; Cobalt-sirohydrochlorin; Cobalt-precorrin 4; Cobalt-precorrin 6; Cobalt-dihydro-precorrin 6; Cobalt-precorrin 8; 15,16-Dihydrobiliverdin; 13(1)-Hydroxy-magnesium-protoporphyrin IX 13-monomethyl ester; 13(1)-Oxo-magnesium-protoporphyrin IX 13-monomethyl ester; Divinylprotochlorophyllide; Divinyl chlorophyllide a; Divinylchlorophyll a; Zn-Bacteriochlorophyll a; L-Threonine O-3-phosphate; Fe2+; Fe3+; Heme A; Heme O; Cobalt-precorrin 5A; Cobalt-precorrin 5B; Cobalt-precorrin 7; 7(1)-Hydroxychlorophyllide a; Chlorophyllide b; Cobalt-factor III; Pheophorbide a; Red chlorophyll catabolite; Pyropheophorbide a; Primary fluorescent chlorophyll catabolite; 7(1)-Hydroxychlorophyll a; 3-Vinylbacteriochlorophyllide a; 3-Hydroxyethylbacteriochlorophyllide a; 3-Hydroxyethylchlorophyllide a; Bacteriochlorophyllide a; Bacteriochlorophyllide b; 8-Ethyl-12-methyl-3-vinylbacteriochlorophyllide d; Bacteriochlorophyllide d; Bacteriochlorophyllide c; Bacteriochlorophyll d; Bacteriochlorophyll c; Ferritin; 5-Oxo-delta-bilirubin; Geranylgeranyl bacteriochlorophyllide a; Fe-coproporphyrin III; 8,12-Diethyl-3-vinylbacteriochlorophyllide d; 12-Ethyl-8-propyl-3-vinylbacteriochlorophyllide d; 12-Ethyl-8-isobutyl-3-vinylbacteriochlorophyllide d; 8-Ethyl-12-methylbacteriochlorophyllide d; 8,12-Diethylbacteriochlorophyllide d; 12-Ethyl-8-propylbacteriochlorophyllide d; 12-Ethyl-8-isobutylbacteriochlorophyllide d; Geranylgeranyl bacteriochlorophyllide b; Nickel-sirohydrochlorin; Nickel-sirohydrochlorin a,c-diamide; 15,17(3)-Seco-F430-17(3)-acid; Bacteriochlorophyllide e; Biliverdin-IX-delta; Biliverdin-IX-beta; 5-Hydroxybenzimidazole; 12,18-Didecarboxysiroheme; Dihydro-heme d1; Heme d1; 5-Methoxybenzimidazole; 5-Methoxy-6-methylbenzimidazole

## Related pathways
* Purine metabolism; Alanine, aspartate and glutamate metabolism; Glycine, serine and threonine metabolism; Riboflavin metabolism
